Path2Models BMID000000141431: Carbon fixation in photosynthetic organisms
Organism: Selaginella moellendorffii
23 reactions and 75 genes.
The model assigns no subsystems; reactions are grouped by the KEGG pathway of their KEGG reaction, so a group may be only a fragment of its pathway. Arrows are two-way because the pipeline did not curate directions.

reaction | equation | compartment | EC | gene rule | PMID
D-fructose-1,6-bisphosphate D-glyceraldehyde-3-phosphate-lyase (glycerone-phosphate-forming) | D-fructofuranose 1,6-bisphosphate(4-) ⇌ D-glyceraldehyde 3-phosphate + glycerone phosphate | intracellular | 4.1.2.13 | LOC9653656 or LOC9632690 or LOC9659692 or LOC9631992 or LOC9641542 | -
D-glyceraldehyde-3-phosphate:NAD+ oxidoreductase (phosphorylating) | H(+) + NADH(2-) + 3-phosphonato-D-glyceroyl phosphate(4-) ⇌ D-glyceraldehyde 3-phosphate + NAD(+) + phosphate | intracellular | 1.2.1.12, 1.2.1.13, 1.2.1.59 | LOC9650297 or LOC9634268 or LOC9661465 or LOC9649673 or LOC9646277 | -
D-glyceraldehyde-3-phosphate aldose-ketose-isomerase | glycerone phosphate ⇌ D-glyceraldehyde 3-phosphate | intracellular | 5.3.1.1 | LOC9648896 or LOC9656197 or LOC9631859 | -
Sedoheptulose-7-phosphate:D-glyceraldehyde-3-phosphate glycolaldehyde transferase | sedoheptulose 7-phosphate(2-) + D-glyceraldehyde 3-phosphate ⇌ D-xylulose 5-phosphate(2-) + D-ribose 5-phosphate | intracellular | 2.2.1.1 | LOC9635422 or LOC9635485 or LOC9648919 | -
D-ribose-5-phosphate aldose-ketose-isomerase | D-ribulose 5-phosphate(2-) ⇌ D-ribose 5-phosphate | intracellular | 5.3.1.20, 5.3.1.6 | LOC9654804 | -
D-Ribulose-5-phosphate 3-epimerase | D-xylulose 5-phosphate(2-) ⇌ D-ribulose 5-phosphate(2-) | intracellular | 5.1.3.1 | LOC9656598 or LOC9655349 or LOC9638539 | -
ATP:D-ribulose-5-phosphate 1-phosphotransferase | H(+) + D-ribulose 1,5-bisphosphate(4-) + ADP ⇌ D-ribulose 5-phosphate(2-) + ATP | intracellular | 2.7.1.19 | LOC9642056 or LOC9646767 | -
D-Fructose 6-phosphate:D-glyceraldehyde-3-phosphate glycolaldehyde transferase | D-xylulose 5-phosphate(2-) + D-erythrose 4-phosphate(2-) ⇌ D-glyceraldehyde 3-phosphate + beta-D-fructofuranose 6-phosphate(2-) | intracellular | 2.2.1.1 | LOC9635422 or LOC9635485 or LOC9648919 | -
D-glyceraldehyde-3-phosphate:NADP+ oxidoreductase (phosphorylating) | H(+) + 3-phosphonato-D-glyceroyl phosphate(4-) + NADPH ⇌ NADP(+) + D-glyceraldehyde 3-phosphate + phosphate | intracellular | 1.2.1.13, 1.2.1.59 | LOC9661465 or LOC9649673 or LOC9646277 or LOC9650297 or LOC9634268 | -
(S)-Malate:NADP+ oxidoreductase(oxaloacetate-decarboxylating) | CO(2) + pyruvate + NADPH ⇌ NADP(+) + (S)-malate | intracellular | 1.1.1.38, 1.1.1.39, 1.1.1.40, 4.1.1.3 | LOC9628996 or LOC9643698 or LOC9662682 or LOC9647266 or LOC9634470 | -
(S)-malate:NAD+ oxidoreductase | H(+) + NADH(2-) + oxaloacetate ⇌ NAD(+) + (S)-malate | intracellular | 1.1.1.299, 1.1.1.37, 1.1.1.38 | LOC9662757 or LOC9635449 or LOC9639544 or LOC9636634 or LOC9632935 or LOC9650965 | -
(S)-malate:NAD+ oxidoreductase (decarboxylating) | NAD(+) + (S)-malate ⇌ NADH(2-) + CO(2) + pyruvate | intracellular | 1.1.1.38, 1.1.1.39, 1.1.1.40, 4.1.1.3 | LOC9634470 or LOC9628996 or LOC9643698 or LOC9662682 or LOC9647266 | -
ATP:oxaloacetate carboxy-lyase (transphosphorylating;phosphoenolpyruvate-forming) | CO(2) + ADP + phosphoenolpyruvate ⇌ ATP + oxaloacetate | intracellular | 4.1.1.49 | LOC9654112 or LOC9636373 or LOC9641675 or LOC9629223 or LOC9649384 or LOC9647668 | -
L-Aspartate:2-oxoglutarate aminotransferase | oxaloacetate + L-glutamate ⇌ 2-oxoglutarate + L-aspartate(1-) | intracellular | 2.6.1.1 | LOC9637316 or LOC9628976 or LOC9647278 or LOC9630707 or LOC9659629 or LOC9631419 or LOC9645831 or LOC9646709 | -
L-Alanine:2-oxoglutarate aminotransferase | pyruvate + L-glutamate ⇌ 2-oxoglutarate + L-alanine zwitterion | intracellular | 2.6.1.2 | LOC9631419 or LOC9645831 or LOC9646709 or LOC9660498 or LOC9633513 or LOC9643820 or LOC9659863 or LOC9631542 or LOC9637316 or LOC9628976 or LOC9647278 or LOC9630707 or LOC9659629 | -
phosphate:oxaloacetate carboxy-lyase (adding phosphate;phosphoenolpyruvate-forming) | H(+) + oxaloacetate + phosphate ⇌ CO(2) + H2O + phosphoenolpyruvate | intracellular | 4.1.1.31 | LOC9641675 or LOC9629223 or LOC9649384 or LOC9647668 or LOC9654112 or LOC9636373 | -
3-phospho-D-glycerate carboxy-lyase (dimerizing; D-ribulose-1,5-bisphosphate-forming) | 2 H(+) + 2 3-phospho-D-glycerate ⇌ D-ribulose 1,5-bisphosphate(4-) + CO(2) + H2O | intracellular | 4.1.1.39 | LOC9661913 or LOC9632372 or LOC9659974 or rbcL | -
ATP:pyruvate,phosphate phosphotransferase | pyruvate + ATP + phosphate ⇌ H(+) + diphosphate(3-) + AMP + phosphoenolpyruvate | intracellular | 2.7.9.1 | LOC9635311 | -
(S)-malate:NADP+ oxidoreductase | H(+) + oxaloacetate + NADPH ⇌ NADP(+) + (S)-malate | intracellular | 1.1.1.299, 1.1.1.82 | LOC9646326 or LOC9650314 | -
D-Fructose-1,6-bisphosphate 1-phosphohydrolase | H2O + D-fructofuranose 1,6-bisphosphate(4-) ⇌ beta-D-fructofuranose 6-phosphate(2-) + phosphate | intracellular | 3.1.3.11 | LOC9637832 or LOC9639206 or LOC9629924 or LOC9630415 or LOC9648500 or LOC9652452 or LOC9656007 or LOC9637878 or LOC9647479 or SELMODRAFT_187341 | -
Sedoheptulose 1,7-bisphosphate D-glyceraldehyde-3-phosphate-lyase | D-erythrose 4-phosphate(2-) + glycerone phosphate ⇌ sedoheptulose 1,7-bisphosphate(4-) | intracellular | 4.1.2.-, 4.1.2.13 | LOC9653656 or LOC9632690 or LOC9659692 or LOC9631992 or LOC9641542 | -
Sedoheptulose 1,7-bisphosphate 1-phosphohydrolase | sedoheptulose 7-phosphate(2-) + phosphate ⇌ sedoheptulose 1,7-bisphosphate(4-) + H2O | intracellular | 3.1.3.11, 3.1.3.37 | LOC9649192 or LOC9637809 | -
ATP:3-phospho-D-glycerate 1-phosphotransferase | 3-phosphonato-D-glyceroyl phosphate(4-) + ADP ⇌ 3-phospho-D-glycerate + ATP | intracellular | 2.7.2.3 | LOC9651510 or LOC9640645 or LOC9654556 or LOC9629950 | -